Cyanoamino acid metabolism in Burkholderia multivorans (strain ATCC 17616 / 249)
Subsystem of Path2Models BMID000000142843, a genome-scale metabolic model of Burkholderia multivorans (strain ATCC 17616 / 249). It holds 12 reactions and 17 genes.
The model assigns no subsystems; reactions are grouped by the KEGG pathway of their KEGG reaction, so a group may be only a fragment of its pathway. Arrows are two-way because the pipeline did not curate directions.

reaction | equation | compartment | EC | gene rule | PMID
5,10-Methylenetetrahydrofolate:glycine hydroxymethyltransferase | (6R)-5,10-methylenetetrahydrofolate + H2O + glycine <=> L-serine + (6S)-5,6,7,8-tetrahydrofolate | intracellular | 2.1.2.1 | BMULJ_00657 or BMULJ_04971 or BMULJ_03122 or MetaCyc_GIYO_4968_MONOMER or MetaCyc_GIYO_657_MONOMER | -
alpha-Aminopropiononitrile aminohydrolase | H(+) + 2 H2O + alpha-aminopropionitrile <=> NH4(+) + alanine | intracellular | 3.5.5.1 | BMULJ_00558 or BMULJ_00594 | -
L-Asparagine amidohydrolase | NH4(+) + L-aspartate(1-) <=> L-asparagine zwitterion + H2O | intracellular | 3.5.1.1, 3.5.1.38, 3.5.5.4 | BMULJ_01851 or BMULJ_04765 or MetaCyc_GIYO_4078_MONOMER or MetaCyc_GIYO_1849_MONOMER | -
L-aspartate:ammonia ligase (AMP-forming) | H(+) + diphosphate(3-) + AMP + L-asparagine zwitterion <=> NH4(+) + ATP + L-aspartate(1-) | intracellular | 6.3.1.1, 6.3.5.4 | BMULJ_01851 or BMULJ_04765 or MetaCyc_GIYO_4762_MONOMER | -
gamma-Amino-gamma-cyanobutanoate aminohydrolase | 2 H2O + gamma-Amino-gamma-cyanobutanoate <=> NH4(+) + glutamate(1-) | intracellular | 3.5.5.1 | BMULJ_00558 or BMULJ_00594 | -
(5-Glutamyl)-peptide:amino-acid 5-glutamyltransferase | H2O + gamma-Glutamyl-beta-cyanoalanine <=> H(+) + 3-cyano-L-alaninate + L-glutamate | intracellular | 2.3.2.2 | BMULJ_02636 or BMULJ_02833 or BMULJ_04094 or BMULJ_06168 | -
gamma-Glutamyl-beta-aminopropiononitrile amidohydrolase | H2O + gamma-glutamyl-beta-aminopropiononitrile <=> β-aminopropionitrile + L-glutamate | intracellular | 2.3.2.2 | BMULJ_02636 or BMULJ_02833 or BMULJ_04094 or BMULJ_06168 | -
RXN-5341.c | H2O + linamarin <=> beta-D-glucose + 2-hydroxy-2-methylpropanenitrile | intracellular | 3.2.1.21 | BMULJ_04098 | -
RXN-9674.c | beta-D-glucose + (2R)-2-hydroxy-2-methylbutanenitrile <=> lotaustralin + H2O | intracellular | 3.2.1.21 | BMULJ_04098 | -
RXN-9588.c | H2O + dhurrin <=> beta-D-glucose + (S)-4-hydroxymandelonitrile | intracellular | 3.2.1.-, 3.2.1.21 | BMULJ_04098 | -
amygdalin beta-glucosidase | H2O + (R)-amygdalin <=> (R)-prunasin + D-glucopyranose | intracellular | 3.2.1.117, 3.2.1.21 | BMULJ_04098 | -
(R)-Prunasin beta-D-glucohydrolase | H2O + (R)-prunasin <=> mandelonitrile + D-glucopyranose | intracellular | 3.2.1.118, 3.2.1.21 | BMULJ_04098 | -

Genes: BMULJ_01851, BMULJ_04765, MetaCyc_GIYO_4078_MONOMER, MetaCyc_GIYO_1849_MONOMER, BMULJ_00657, BMULJ_04971, BMULJ_03122, MetaCyc_GIYO_4968_MONOMER, MetaCyc_GIYO_657_MONOMER, BMULJ_00558, BMULJ_00594, BMULJ_02636, BMULJ_02833, BMULJ_04094, BMULJ_06168, BMULJ_04098, MetaCyc_GIYO_4762_MONOMER